Organism: Hymenobacter ginkgonis. Proteins placed by automatic annotation (unreviewed entries).

Member: anhydro-N-acetylmuramic acid kinase (EC 2.7.1.170). Genes: anmK (GO988_11050, A0A7K1TFE1)
  1,6-anhydro-N-acetyl-beta-muramate + ATP + H2O = N-acetyl-D-muramate 6-phosphate + ADP + H(+) [RHEA:24952]

Pathway: peptidoglycan recycling (cell wall biogenesis) in Hymenobacter ginkgonis.
